Protein neddylation in Musa balbisiana

Class: Protein modification. Proteins placed by automatic annotation (unreviewed entries).

Other members. Genes: C4D60_Mb10t28440 (A0A4S8J0H8), C4D60_Mb08t22170 (A0A4S8K5L2)
